# KEGG_ARGININE-TRNA-PROTEIN_TRANSFERASE

Organism: Populus trichocarpa
Source: PlantGSEA

arginine-tRNA-protein transferase

Genes (1):
- Potri.010G190100
